S-adenosyl-L-methionine biosynthesis in Qipengyuania aquimaris

Class: Amino-acid biosynthesis. Proteins placed by automatic annotation (unreviewed entries).

Sub-pathway: S-adenosyl-L-methionine from L-methionine
Step 1 of 1: methionine adenosyltransferase (EC 2.5.1.6). Genes: metK (GRI34_11920, A0A6I4TRT0)
  L-methionine + ATP + H2O = S-adenosyl-L-methionine + phosphate + diphosphate [RHEA:21080]
